Isopentenyl diphosphate biosynthesis via mevalonate pathway in Teladorsagia circumcincta

Class: Isoprenoid biosynthesis. Proteins placed by automatic annotation (unreviewed entries).

Other members. Genes: TELCIR_02806 (A0A2G9UY50)
